Vesicle trafficking > post-Golgi trafficking > coat protein recruiting > ARF-GTPase activation > class III ARF-GAP protein
Hordeum vulgare, MapMan bin assignment (PLAZA 5.0)

Identifier: 22.3.2.3.3
Parent bin: Vesicle trafficking > post-Golgi trafficking > coat protein recruiting > ARF-GTPase activation

Genes assigned to this bin (4):
Horvu_MOREX_1H01G362900 Horvu_MOREX_3H01G660700 Horvu_MOREX_6H01G218600 Horvu_MOREX_6H01G441000
